Organism: Candidatus Pantoea floridensis. Proteins placed by automatic annotation (unreviewed entries).

Member: enoyl-[acyl-carrier-protein] reductase (NADH) (EC 1.3.1.9). Genes: SAMN06273570_3873 (A0A286BZ46)
  a 2,3-saturated acyl-[ACP] + NAD(+) = a (2E)-enoyl-[ACP] + NADH + H(+) [RHEA:10240]
Member: beta-ketoacyl-[acyl-carrier-protein] synthase III (EC 2.3.1.180). Genes: fabH (SAMN06273570_0273, A0A286BMS3)
  malonyl-[ACP] + acetyl-CoA + H(+) = 3-oxobutanoyl-[ACP] + CO2 + CoA [RHEA:12080]
Member: 3-hydroxyacyl-[acyl-carrier-protein] dehydratase (EC 4.2.1.59); trans-2-decenoyl-[acyl-carrier-protein] isomerase (EC 5.3.3.14). Genes: fabA (SAMN06273570_0371, A0A286BNC1)
  a (3R)-hydroxyacyl-[ACP] = a (2E)-enoyl-[ACP] + H2O [RHEA:13097]
  (3R)-hydroxydecanoyl-[ACP] = (2E)-decenoyl-[ACP] + H2O [RHEA:41860]
  (2E)-decenoyl-[ACP] = (3Z)-decenoyl-[ACP] [RHEA:23568]
Member: 3-oxoacyl-[acyl-carrier-protein] reductase (EC 1.1.1.100). Genes: SAMN06273570_0271 (A0A286BMT0)
  a (3R)-hydroxyacyl-[ACP] + NADP(+) = a 3-oxoacyl-[ACP] + NADPH + H(+) [RHEA:17397]
Member: beta-ketoacyl-[acyl-carrier-protein] synthase I (EC 2.3.1.41). Genes: SAMN06273570_3099 (A0A286BWZ0)
  a fatty acyl-[ACP] + malonyl-[ACP] + H(+) = a 3-oxoacyl-[ACP] + holo-[ACP] + CO2 [RHEA:22836]
  (3Z)-decenoyl-[ACP] + malonyl-[ACP] + H(+) = 3-oxo-(5Z)-dodecenoyl-[ACP] + holo-[ACP] + CO2 [RHEA:54940]
Member: beta-ketoacyl-[acyl-carrier-protein] synthase I (EC 2.3.1.41); beta-ketoacyl-[acyl-carrier-protein] synthase II (EC 2.3.1.179). Genes: SAMN06273570_0269 (A0A286BMS5), SAMN06273570_2514 (A0A286BVG4)
  a fatty acyl-[ACP] + malonyl-[ACP] + H(+) = a 3-oxoacyl-[ACP] + holo-[ACP] + CO2 [RHEA:22836]
  (9Z)-hexadecenoyl-[ACP] + malonyl-[ACP] + H(+) = 3-oxo-(11Z)-octadecenoyl-[ACP] + holo-[ACP] + CO2 [RHEA:55040]
Member: [acyl-carrier-protein] S-malonyltransferase (EC 2.3.1.39). Genes: SAMN06273570_0272 (A0A286BMQ2)
  holo-[ACP] + malonyl-CoA = malonyl-[ACP] + CoA [RHEA:41792]
Other members. Genes: acpP (SAMN06273570_0270, A0A286BMS7), SAMN06273570_2265 (A0A286BUQ8)

Pathway: fatty acid biosynthesis (lipid metabolism) in Candidatus Pantoea floridensis.
